A KEGG organism pathway
Organism: Tomitella fengzijianii (Prokaryotes > Bacteria > Actinomycetota > Tomitella)
The steps and any description are KEGG's general ones. This genome's genes are matched to them by orthology.

Reaction sequence 1:
1) Very-long-chain acyl-CoA => Very-long-chain alpha-carboxyacyl-CoA. ATP + Very-long-chain acyl-CoA + HCO3- <=> ADP + Orthophosphate + Very-long-chain alpha-carboxyacyl-CoA (R13256, EC 6.4.1.-). Catalysed by acetyl-CoA/propionyl-CoA/long-chain acyl-CoA carboxylase, biotin carboxylase, biotin carboxyl carrier protein: FO059_04690; long-chain acyl-CoA carboxylase carboxyl transferase subunit: FO059_02190; propionyl-CoA/long-chain acyl-CoA carboxylase carboxyl transferase subunit: FO059_04725; acyl-CoA carboxylase epsilon subunit: FO059_04720.
2) New starting compound: Meromycolic acid => Meromycoloyl-[acp Pks13]. ATP + Meromycolic acid + Acyl-carrier protein <=> AMP + Diphosphate + Meromycoloyl-[acp Pks13] (R13274, EC 6.2.1.-). Catalysed by fatty acyl-AMP ligase FadD32: FO059_02180.
3) Meromycoloyl-[acp Pks13] + Very-long-chain alpha-carboxyacyl-CoA + alpha,alpha-Trehalose => Trehalose mycolic-beta-ketoester. Meromycoloyl-[acp] + Very-long-chain alpha-carboxyacyl-CoA + alpha,alpha-Trehalose <=> Trehalose mycolic-beta-ketoester + CoA + CO2 + Acyl-carrier protein (R13275). Catalysed by polyketide synthase 13: FO059_02185.
4) Trehalose mycolic-beta-ketoester => Trehalose monomycolate. Trehalose monomycolate + NADP+ <=> Trehalose mycolic-beta-ketoester + NADPH + H+ (R13276). Catalysed by mycolic acid reductase: FO059_13155.
5) Trehalose monomycolate => Trehalose dimycolate. 2 Trehalose monomycolate <=> alpha,alpha-Trehalose + Trehalose dimycolate (R13277, EC 2.3.1.122). Catalysed by diacylglycerol O-acyltransferase / trehalose O-mycolyltransferase / mycolyltransferase Ag85: FO059_02160.
6) From the product of step 4: Trehalose monomycolate => mAGP. Trehalose monomycolate + AGP <=> alpha,alpha-Trehalose + mAGP (R13278, EC 2.3.1.-). Catalysed by diacylglycerol O-acyltransferase / trehalose O-mycolyltransferase / mycolyltransferase Ag85: FO059_02160.
7) From the product of step 4: Trehalose monomycolate + D-Glucose => Glucose monomycolate. Trehalose monomycolate + D-Glucose <=> alpha,alpha-Trehalose + Glucose monomycolate (R13280, EC 2.3.1.-). Catalysed by diacylglycerol O-acyltransferase / trehalose O-mycolyltransferase / mycolyltransferase Ag85: FO059_02160.

Reaction sequence 2 (genes listed for only part of it):
1) Acetyl-CoA => Malonyl-CoA. ATP + Acetyl-CoA + HCO3- <=> ADP + Orthophosphate + Malonyl-CoA (R00742, EC 6.4.1.2). Catalysed by acetyl-CoA/propionyl-CoA/long-chain acyl-CoA carboxylase, biotin carboxylase, biotin carboxyl carrier protein: FO059_04690.
2) Malonyl-CoA + Acyl-carrier protein => Malonyl-[acyl-carrier protein]. Malonyl-CoA + Acyl-carrier protein <=> CoA + Malonyl-[acyl-carrier protein] (R01626, EC 2.3.1.39, 2.3.1.-). Catalysed by [acyl-carrier-protein] S-malonyltransferase: FO059_12220; fatty acid synthase, bacteria type: FO059_13250.
3) Long-chain acyl-CoA + Malonyl-[acyl-carrier protein] => Long-chain 3-oxoacyl-[acyl-carrier protein]. Long-chain acyl-CoA + Malonyl-[acyl-carrier protein] <=> Long-chain 3-oxoacyl-[acyl-carrier protein] + CoA + CO2 (R13257, EC 2.3.1.301). Catalysed by mycobacterial beta-ketoacyl-[acyl-carrier protein] synthase III: FO059_01830.
4) From the product of step 2: Long-chain acyl-[acyl-carrier protein] + Malonyl-[acyl-carrier protein] => Long-chain 3-oxoacyl-[acyl-carrier protein]. Long-chain acyl-[acyl-carrier protein] + Malonyl-[acyl-carrier protein] <=> Long-chain 3-oxoacyl-[acyl-carrier protein] + CO2 + Acyl-carrier protein (R13258, EC 2.3.1.293). Catalysed by meromycolic acid 3-oxoacyl-[acyl-carrier protein] synthase I: FO059_12230.
5) Long-chain 3-oxoacyl-[acyl-carrier protein] => Long-chain (3R)-3-hydroxyacyl-[acyl-carrier protein]. Long-chain (3R)-3-hydroxyacyl-[acyl-carrier protein] + NADP+ <=> Long-chain 3-oxoacyl-[acyl-carrier protein] + NADPH + H+ (R13259, EC 1.1.1.-). Catalysed by meromycolic acid 3-oxoacyl-[acyl-carrier protein] reductase: FO059_08850.
6) Long-chain (3R)-3-hydroxyacyl-[acyl-carrier protein] => Long-chain trans-2-enoyl-[acyl-carrier protein]. Long-chain (3R)-3-hydroxyacyl-[acyl-carrier protein] <=> Long-chain trans-2-enoyl-[acyl-carrier protein] + H2O (R13260, EC 4.2.1.-). Catalysed by meromycolic acid (3R)-3-hydroxyacyl-[acyl-carrier protein] dehydratase HadA: FO059_03315; meromycolic acid (3R)-3-hydroxyacyl-[acyl-carrier protein] dehydratase HadB: FO059_03320.
7) Long-chain trans-2-enoyl-[acyl-carrier protein] => Long-chain acyl-[acyl-carrier protein]. Long-chain acyl-[acyl-carrier protein] + NAD+ <=> Long-chain trans-2-enoyl-[acyl-carrier protein] + NADH + H+ (R13261, EC 1.3.1.118). Catalysed by meromycolic acid enoyl-[acyl-carrier protein] reductase: fabI (FO059_08845).
8) From the product of step 2: Very-long-chain acyl-[acyl-carrier protein] + Malonyl-[acyl-carrier protein] => Very-long-chain 3-oxoacyl-[acyl-carrier protein]. Very-long-chain acyl-[acyl-carrier protein] + Malonyl-[acyl-carrier protein] <=> Very-long-chain 3-oxoacyl-[acyl-carrier protein] + CO2 + Acyl-carrier protein (R13262, EC 2.3.1.293). Catalysed by meromycolic acid 3-oxoacyl-[acyl-carrier protein] synthase I: FO059_12230.
9) Very-long-chain 3-oxoacyl-[acyl-carrier protein] => Very-long-chain (3R)-3-hydroxyacyl-[acyl-carrier protein]. Very-long-chain (3R)-3-hydroxyacyl-[acyl-carrier protein] + NADP+ <=> Very-long-chain 3-oxoacyl-[acyl-carrier protein] + NADPH + H+ (R13263, EC 1.1.1.-). Catalysed by meromycolic acid 3-oxoacyl-[acyl-carrier protein] reductase: FO059_08850.
10) Very-long-chain (3R)-3-hydroxyacyl-[acyl-carrier protein] => Very-long-chain trans-2-enoyl-[acyl-carrier protein]. Very-long-chain (3R)-3-hydroxyacyl-[acyl-carrier protein] <=> Very-long-chain trans-2-enoyl-[acyl-carrier protein] + H2O (R13264, EC 4.2.1.-). Catalysed by meromycolic acid (3R)-3-hydroxyacyl-[acyl-carrier protein] dehydratase HadA: FO059_03315; meromycolic acid (3R)-3-hydroxyacyl-[acyl-carrier protein] dehydratase HadB: FO059_03320.
11) Very-long-chain trans-2-enoyl-[acyl-carrier protein] => Very-long-chain acyl-[acyl-carrier protein]. Very-long-chain acyl-[acyl-carrier protein] + NAD+ <=> Very-long-chain trans-2-enoyl-[acyl-carrier protein] + NADH + H+ (R13265, EC 1.3.1.118). Catalysed by meromycolic acid enoyl-[acyl-carrier protein] reductase: fabI.
12) From the product of step 2: Ultra-long-chain mono-unsaturated acyl-[acyl-carrier protein] + Malonyl-[acyl-carrier protein] => Ultra-long-chain mono-unsaturated 3-oxo-fatty acyl-[acyl-carrier protein]. Ultra-long-chain mono-unsaturated acyl-[acyl-carrier protein] + Malonyl-[acyl-carrier protein] <=> Ultra-long-chain mono-unsaturated 3-oxo-fatty acyl-[acyl-carrier protein] + CO2 + Acyl-carrier protein (R13266, EC 2.3.1.293). Catalysed by meromycolic acid 3-oxoacyl-[acyl-carrier protein] synthase I: FO059_12230.
13) Ultra-long-chain mono-unsaturated 3-oxo-fatty acyl-[acyl-carrier protein] => Ultra-long-chain mono-unsaturated (3R)-3-hydroxyacyl-[acyl-carrier protein]. Ultra-long-chain mono-unsaturated (3R)-3-hydroxyacyl-[acyl-carrier protein] + NADP+ <=> Ultra-long-chain mono-unsaturated 3-oxo-fatty acyl-[acyl-carrier protein] + NADPH + H+ (R13267, EC 1.1.1.-). Catalysed by meromycolic acid 3-oxoacyl-[acyl-carrier protein] reductase: FO059_08850.
14) Ultra-long-chain mono-unsaturated (3R)-3-hydroxyacyl-[acyl-carrier protein] => Ultra-long-chain mono-unsaturated trans-2-enoyl-[acyl-carrier protein]. Ultra-long-chain mono-unsaturated (3R)-3-hydroxyacyl-[acyl-carrier protein] <=> Ultra-long-chain mono-unsaturated trans-2-enoyl-[acyl-carrier protein] + H2O (R13268, EC 4.2.1.-). Catalysed by meromycolic acid (3R)-3-hydroxyacyl-[acyl-carrier protein] dehydratase HadA: FO059_03315; meromycolic acid (3R)-3-hydroxyacyl-[acyl-carrier protein] dehydratase HadB: FO059_03320.
15) Ultra-long-chain mono-unsaturated trans-2-enoyl-[acyl-carrier protein] => Ultra-long-chain mono-unsaturated acyl-[acyl-carrier protein]. Ultra-long-chain mono-unsaturated acyl-[acyl-carrier protein] + NAD+ <=> Ultra-long-chain mono-unsaturated trans-2-enoyl-[acyl-carrier protein] + NADH + H+ (R13269, EC 1.3.1.118). Catalysed by meromycolic acid enoyl-[acyl-carrier protein] reductase: fabI.
16) From the product of step 2: Ultra-long-chain di-unsaturated acyl-[acyl-carrier protein] + Malonyl-[acyl-carrier protein] => Ultra-long-chain di-unsaturated 3-oxo-fatty acyl-[acyl-carrier protein]. Reaction R13270. No gene is listed for this step.
17) Ultra-long-chain di-unsaturated 3-oxo-fatty acyl-[acyl-carrier protein] => Ultra-long-chain di-unsaturated (3R)-3-hydroxyacyl-[acyl-carrier protein]. Ultra-long-chain di-unsaturated (3R)-3-hydroxyacyl-[acyl-carrier protein] + NADP+ <=> Ultra-long-chain di-unsaturated 3-oxo-fatty acyl-[acyl-carrier protein] + NADPH + H+ (R13271, EC 1.1.1.-). Catalysed by meromycolic acid 3-oxoacyl-[acyl-carrier protein] reductase: FO059_08850.
18) Ultra-long-chain di-unsaturated (3R)-3-hydroxyacyl-[acyl-carrier protein] => Ultra-long-chain di-unsaturated trans-2-enoyl-[acyl-carrier protein]. Ultra-long-chain di-unsaturated (3R)-3-hydroxyacyl-[acyl-carrier protein] <=> Ultra-long-chain di-unsaturated trans-2-enoyl-[acyl-carrier protein] + H2O (R13272, EC 4.2.1.-). Catalysed by meromycolic acid (3R)-3-hydroxyacyl-[acyl-carrier protein] dehydratase HadB: FO059_03320.
19) Ultra-long-chain di-unsaturated trans-2-enoyl-[acyl-carrier protein] => Ultra-long-chain di-unsaturated acyl-[acyl-carrier protein]. Ultra-long-chain di-unsaturated acyl-[acyl-carrier protein] + NAD+ <=> Ultra-long-chain di-unsaturated trans-2-enoyl-[acyl-carrier protein] + NADH + H+ (R13273, EC 1.3.1.118). Catalysed by meromycolic acid enoyl-[acyl-carrier protein] reductase: fabI.

Further reactions:
Apo-[acyl-carrier protein] => Acyl-carrier protein. CoA + Apo-[acyl-carrier protein] <=> Adenosine 3',5'-bisphosphate + Acyl-carrier protein (R01625, EC 2.7.8.7). Catalysed by holo-[acyl-carrier protein] synthase: FO059_13245; enterobactin synthetase component D / holo-[acyl-carrier protein] synthase: FO059_10435.

Other genes on the map:
/: holo-[acyl-carrier protein] synthase [EC:6.3.2.14 2.7.8.7]
FO059_12225: acyl carrier protein [K02078]
FO059_05365: acyl-ACP desaturase [K03921; EC 1.14.19.2, 1.14.19.11, 1.14.19.26]

The pathway described above: Mycolic acid biosynthesis - Tomitella fengzijianii
KEGG pathway toy00074
Class: Metabolism > Lipid metabolism

Modules complete in this genome:
Mycolic acid biosynthesis, meromycolic acid + alpha-carboxyacyl-CoA + trehalose => TMM => TDM/mAGP/GMM (M00887)
